External stimuli response > virus > virus movement > plasmodesmal protein (PDLP)
Tarenaya hassleriana, MapMan bin assignment (PLAZA 5.0)

Identifier: 26.11.1.1
Parent bin: External stimuli response > virus > virus movement

Genes assigned to this bin (8):
- THA.LOC104823088
- THA.LOC104820764
- THA.LOC104817231
- THA.LOC104825961
- THA.LOC104816007
- THA.LOC104801124
- THA.LOC104805974
- THA.LOC104801065
